Transport, Outer Membrane in Pseudohongiella spirulinae KCTC 32221
Subsystem of EMBL GEMs Pseudohongiella spirulinae KCTC 32221, a genome-scale metabolic model of Pseudohongiella spirulinae KCTC 32221. It holds 13 reactions and 15 genes.
The model file names no subsystems; reactions are grouped by the subsystem or pathway that their identifiers have in BiGG, VMH, KEGG or MetaCyc, so a group may be only a fragment of its pathway.

reaction | equation | compartment | EC | gene rule | PMID
2DHGLCNtex: Ketogluconate transport via diffusion  extracellular to periplasm | 2-Dehydro-D-gluconate [extracellular space] ⇌ 2-Dehydro-D-gluconate [periplasm] | several | - | - | -
ASO4tex: Arsenate transporter (extracellular to periplasm) | Arsenate [extracellular space] ⇌ Arsenate [periplasm] | several | - | WP_058021322.1 | -
CHOLS_ex: CHOLS LPAREN ex RPAREN | Choline sulfate [extracellular space] ⇌ Choline sulfate [periplasm] | several | - | WP_058021701.1 | -
FEENTERtonex: Fe-enterobactin transport via ton system (extracellular) | Fe-enterobactin [extracellular space] + H+ [periplasm] → H+ [cytosol] + Fe-enterobactin [periplasm] | several | - | (WP_058021622.1 and WP_058022094.1 and WP_058022095.1) or (WP_058021156.1 and WP_058021409.1 and WP_058021901.1 and WP_058022095.1) or (WP_058021409.1 and WP_058021901.1 and WP_058022095.1 and WP_058022825.1) or (WP_058021622.1 and WP_058021901.1 and WP_058022095.1 and WP_058022825.1) | -
GUAtex: Guanine transport via diffusion (extracellular to periplasm) | Guanine [extracellular space] ⇌ Guanine [periplasm] | several | - | WP_058021322.1 | -
K2L4Atex: KDO(2)-lipid IV A transport via vector (periplasm to extracellular) | KDO(2)-lipid IV(A) [periplasm] → KDO(2)-lipid IV(A) [extracellular space] | several | - | - | -
SALCHS4FEtonex: Salmochelin S4 Fe III transport via ton system extracellular | H+ [periplasm] + Salmochelin-S4-Fe-III [extracellular space] → H+ [cytosol] + Salmochelin-S4-Fe-III [periplasm] | several | - | (WP_058020698.1 and WP_058021409.1 and WP_058021901.1 and WP_058022095.1) or (WP_058020698.1 and WP_058021622.1 and WP_058021901.1 and WP_058022095.1) or (WP_058021156.1 and WP_058021409.1 and WP_058021901.1 and WP_058022095.1) or (WP_058021156.1 and WP_058021622.1 and WP_058021901.1 and WP_058022095.1) or (WP_058021409.1 and WP_058021901.1 and WP_058022095.1 and WP_058022808.1) or (WP_058021409.1 and WP_058021901.1 and WP_058022095.1 and WP_058022825.1) or (WP_058021409.1 and WP_058021901.1 and WP_058022095.1 and WP_082628090.1) or (WP_058021622.1 and WP_058021901.1 and WP_058022095.1 and WP_058022808.1) or (WP_058021622.1 and WP_058021901.1 and WP_058022095.1 and WP_058022825.1) or (WP_058021622.1 and WP_058021901.1 and WP_058022095.1 and WP_082628090.1) | -
TOLtex: Toluene  outer membrane porin transport | Toluene [extracellular space] ⇌ Toluene [periplasm] | several | - | WP_058021322.1 | -
TTDCEAtexi: Tetradecenoate transport via facilitated irreversible diffusion (extracellular to periplasm) | Tetradecenoate (n-C14:1) [extracellular space] → Tetradecenoate (n-C14:1) [periplasm] | several | - | - | -
NOVBCNtex: Novobiocin transport via diffusion (extracellular to periplasm) | Novobiocin [extracellular space] ⇌ Novobiocin [periplasm] | several | - | none (spontaneous) | -
NOVBCNtpp: Novobiocin transport via TolC system | H+ [periplasm] + Novobiocin [periplasm] → H+ [cytosol] + Novobiocin [extracellular space] | several | - | WP_058020554.1 and WP_058021649.1 and WP_082628040.1 | -
RFAMPtex: Rifampin transport via diffusion (extracellular to periplasm) | Rifampin [extracellular space] ⇌ Rifampin [periplasm] | several | - | none (spontaneous) | -
RFAMPtpp: Rifampin transport via TolC system | H+ [periplasm] + Rifampin [periplasm] → H+ [cytosol] + Rifampin [extracellular space] | several | - | WP_058020554.1 and WP_058021649.1 and WP_082628040.1 | -

Genes: WP_058021322.1, WP_058021701.1, WP_058021622.1, WP_058022094.1, WP_058022095.1, WP_058021156.1, WP_058021409.1, WP_058021901.1, WP_058022825.1, WP_058020554.1, WP_058021649.1, WP_082628040.1, WP_058020698.1, WP_058022808.1, WP_082628090.1